MapMan bin: Cellular respiration > oxidative phosphorylation > NADH dehydrogenase complex > non-core modules
Species: Oryza brachyantha
Database: MapMan bin assignment (PLAZA 5.0)
Identifier: 2.4.1.4
Parent bin: Cellular respiration > oxidative phosphorylation > NADH dehydrogenase complex
Child terms with annotated genes: Cellular respiration > oxidative phosphorylation > NADH dehydrogenase complex > non-core modules > alpha subcomplex (11); Cellular respiration > oxidative phosphorylation > NADH dehydrogenase complex > non-core modules > carbonic anhydrase component (gamma-CA) (2); Cellular respiration > oxidative phosphorylation > NADH dehydrogenase complex > non-core modules > component CAL (1); Cellular respiration > oxidative phosphorylation > NADH dehydrogenase complex > non-core modules > beta subcomplex (7); Cellular respiration > oxidative phosphorylation > NADH dehydrogenase complex > non-core modules > component NduFS4 (1); Cellular respiration > oxidative phosphorylation > NADH dehydrogenase complex > non-core modules > component NduFS5 (1); Cellular respiration > oxidative phosphorylation > NADH dehydrogenase complex > non-core modules > component NduFS6 (1); Cellular respiration > oxidative phosphorylation > NADH dehydrogenase complex > non-core modules > component NDUFC1 (1); Cellular respiration > oxidative phosphorylation > NADH dehydrogenase complex > non-core modules > component NDUFC2 (1); Cellular respiration > oxidative phosphorylation > NADH dehydrogenase complex > non-core modules > component P1 (1); Cellular respiration > oxidative phosphorylation > NADH dehydrogenase complex > non-core modules > component P2 (2)

Cellular respiration > oxidative phosphorylation > NADH dehydrogenase complex > non-core modules > alpha subcomplex (11):
LOC102718429, LOC102705673, OB05G31880, LOC102707507, OB05G28030, LOC102720961, LOC102711680, LOC102701859, LOC102703290, LOC102722290, OB01G37200

Cellular respiration > oxidative phosphorylation > NADH dehydrogenase complex > non-core modules > carbonic anhydrase component (gamma-CA) (2):
LOC102716550, LOC102715617

Cellular respiration > oxidative phosphorylation > NADH dehydrogenase complex > non-core modules > component CAL (1):
LOC102710661

Cellular respiration > oxidative phosphorylation > NADH dehydrogenase complex > non-core modules > beta subcomplex (7):
LOC102705142, LOC102713565, LOC102718846, LOC102720089, LOC102722615, OB01G39950, OB10G25010

Cellular respiration > oxidative phosphorylation > NADH dehydrogenase complex > non-core modules > component NduFS4 (1):
- LOC102719600 (NADH dehydrogenase [ubiquinone] iron-sulfur protein 4, mitochondrial)

Cellular respiration > oxidative phosphorylation > NADH dehydrogenase complex > non-core modules > component NduFS5 (1):
- LOC102718296 (NADH dehydrogenase [ubiquinone] iron-sulfur protein 5-B)

Cellular respiration > oxidative phosphorylation > NADH dehydrogenase complex > non-core modules > component NduFS6 (1):
- LOC102721184 (NADH dehydrogenase [ubiquinone] iron-sulfur protein 6, mitochondrial)

Cellular respiration > oxidative phosphorylation > NADH dehydrogenase complex > non-core modules > component NDUFC1 (1):
OB09G26160

Cellular respiration > oxidative phosphorylation > NADH dehydrogenase complex > non-core modules > component NDUFC2 (1):
- LOC102717449 (uncharacterized LOC102717449)

Cellular respiration > oxidative phosphorylation > NADH dehydrogenase complex > non-core modules > component P1 (1):
- OB03G37130

Cellular respiration > oxidative phosphorylation > NADH dehydrogenase complex > non-core modules > component P2 (2):
- OB09G26880
- LOC102707797 (uncharacterized protein At2g27730, mitochondrial-like)
